S-adenosyl-L-methionine biosynthesis in Verticiella sediminum

Class: Amino-acid biosynthesis. Proteins placed by automatic annotation (unreviewed entries).

Sub-pathway: S-adenosyl-L-methionine from L-methionine
Step 1 of 1: methionine adenosyltransferase (EC 2.5.1.6). Genes: metK (FOZ76_19655, A0A556AB00)
  L-methionine + ATP + H2O = S-adenosyl-L-methionine + phosphate + diphosphate [RHEA:21080]
